Organism: Gemmobacter aquarius HYN0069, genome GCF_003060865.1 (Alphaproteobacteria); 12 of 12 orthologous groups of one pathway present.

- ModA, ABC-type molybdate transport system, periplasmic component (COG0725): HYN69_RS11460 (WP_108435854.1, 247 aa)
- ModB, ABC-type molybdate transport system, permease component (COG4149): HYN69_RS11455 (WP_108435853.1, 230 aa)
- ModC, ABC-type molybdate transport system, ATPase component (COG4148): HYN69_RS11450 (WP_230426391.1, 364 aa)
- MoaA, GTP 3',8-cyclase MoaA (COG2896; EC 4.1.99.22): HYN69_RS05735 (WP_108434906.1, 337 aa)
  GTP + AH2 + S-adenosyl-L-methionine = (8S)-3',8-cyclo-7,8-dihydroguanosine 5'-triphosphate + 5'-deoxyadenosine + L-methionine + A + H(+)
- MoaC, Molybdenum cofactor biosynthesis enzyme MoaC (COG0315; EC 4.6.1.17): HYN69_RS07340 (WP_108435172.1, 157 aa)
  (8S)-3',8-cyclo-7,8-dihydroguanosine 5'-triphosphate = cyclic pyranopterin phosphate + diphosphate
- MoaE, Molybdopterin synthase catalytic subunit MoaE (COG0314; EC 2.8.1.12): HYN69_RS16255 (WP_108436666.1, 146 aa)
  2 [molybdopterin-synthase sulfur-carrier protein]-C-terminal-Gly-aminoethanethioate + cyclic pyranopterin phosphate + H2O = molybdopterin + 2 [molybdopterin-synthase sulfur-carrier protein]-C-terminal Gly-Gly + 2 H(+)
- MoaD, Molybdopterin synthase sulfur carrier subunit MoaD (COG1977; EC 2.8.1.12): HYN69_RS16260 (WP_108436667.1, 82 aa)
  2 [molybdopterin-synthase sulfur-carrier protein]-C-terminal-Gly-aminoethanethioate + cyclic pyranopterin phosphate + H2O = molybdopterin + 2 [molybdopterin-synthase sulfur-carrier protein]-C-terminal Gly-Gly + 2 H(+)
- MobA, Molybdopterin-guanine dinucleotide biosynthesis protein A (COG0746; EC 2.7.7.77): HYN69_RS14830 (WP_174213627.1, 194 aa)
  Mo-molybdopterin + GTP + H(+) = Mo-molybdopterin guanine dinucleotide + diphosphate
- MobB, Molybdopterin-guanine dinucleotide biosynthesis adapter protein (COG1763): HYN69_RS14825 (WP_108436418.1, 169 aa)
- ThiF, Molybdopterin biosynthesis adenylyltransferase (COG0476; EC 2.7.7.80): HYN69_RS15700 (WP_108436573.1, 353 aa)
  [molybdopterin-synthase sulfur-carrier protein]-C-terminal Gly-Gly + ATP + H(+) = [molybdopterin-synthase sulfur-carrier protein]-C-terminal Gly-Gly-AMP + diphosphate
- MoeA, Molybdopterin Mo-transferase (COG0303; EC 2.10.1.1): HYN69_RS07335 (WP_108435171.1, 388 aa), HYN69_RS09600 (WP_108435551.1, 333 aa)
  adenylyl-molybdopterin + molybdate = Mo-molybdopterin + AMP + H(+)
- MoaB, Molybdopterin adenylyltransferase MoaB/MogA (COG0521; EC 2.7.7.75): HYN69_RS02640 (WP_108434379.1, 180 aa)
  molybdopterin + ATP + H(+) = adenylyl-molybdopterin + diphosphate

Pathway or system: Molybdopterin biosynthesis.
